Other glycan degradation - Nicotiana sylvestris (wood tobacco)
KEGG pathway nsy00511
Organism: Nicotiana sylvestris (wood tobacco) (Eukaryotes > Plants > Eudicots > Nightshade family)
Projected from a reference pathway through KEGG orthologs, so not all of it need apply to this organism.
Class: Metabolism > Glycan biosynthesis and metabolism

Genes
  104226822: uncharacterized protein [K01190; EC 3.2.1.23]
  104237330: beta-galactosidase 17 isoform X1 [K12309; EC 3.2.1.23]
  104223305: beta-hexosaminidase 2 [K12373; EC 3.2.1.52]
  104231076: beta-hexosaminidase 3 [K12373; EC 3.2.1.52]
  104237406: beta-hexosaminidase 1 [K12373; EC 3.2.1.52]
  104212222: alpha-mannosidase [K01191; EC 3.2.1.24]
  104225172: probable alpha-mannosidase At5g13980 [K01191; EC 3.2.1.24]
  104216517: cytosolic endo-beta-N-acetylglucosaminidase 1 isoform X1 [K01227; EC 3.2.1.96]
  104211775: alpha-L-fucosidase 1-like [K01206; EC 3.2.1.51]
  104232077: alpha-L-fucosidase 1 [K01206; EC 3.2.1.51]
  104246145: alpha-L-fucosidase 2 [K15923; EC 3.2.1.51]
  104240436: probable isoaspartyl peptidase/L-asparaginase 3 isoform X2 [K01444; EC 3.5.1.26]
  104212603: uncharacterized protein isoform X1 [K17108; EC 3.2.1.45]
  104214298: uncharacterized protein isoform X1 [K17108; EC 3.2.1.45]
  104234153: uncharacterized protein [K17108; EC 3.2.1.45]
